Valine, leucine, and isoleucine metabolism in Gemmobacter nectariphilus DSM 15620
Subsystem of EMBL GEMs Gemmobacter nectariphilus DSM 15620, a genome-scale metabolic model of Gemmobacter nectariphilus DSM 15620. It holds 19 reactions and 24 genes.
The model file names no subsystems; reactions are grouped by the subsystem or pathway that their identifiers have in BiGG, VMH, KEGG or MetaCyc, so a group may be only a fragment of its pathway.

1. 3-hydroxyisobutyryl-CoA hydrolase (3HBCOAHL), EC 3.1.2.4
   H2O + (S)-3-Hydroxyisobutyryl-CoA => Coenzyme A + H+ + 3-Hydroxy-2-methylpropanoate  (cytosol)

2. 3-hydroxyisobutyrate dehydrogenase (HIBDkt), EC 1.1.1.35
   Nicotinamide adenine dinucleotide + 3-Hydroxy-2-methylpropanoate => H+ + Nicotinamide adenine dinucleotide - reduced + (S)-Methylmalonate semialdehyde  (cytosol)
   Genes: WP_028028650.1

3. Acetolactate synthase (ACLS), EC 2.2.1.6
   H+ + 2 Pyruvate => (S)-2-Acetolactate + CO2  (cytosol)
   Genes: WP_028028465.1 and WP_028028466.1

4. Ketol-acid reductoisomerase (2,3-dihydroxy-3-methylbutanoate) (KARA1), EC 1.1.1.86
   (R)-2,3-Dihydroxy-3-methylbutanoate + Nicotinamide adenine dinucleotide phosphate <=> (S)-2-Acetolactate + H+ + Nicotinamide adenine dinucleotide phosphate - reduced  (cytosol)
   Genes: WP_028030010.1

5. Acyl CoA dehydrogenase  isobutyryl CoA (ACOADH2), EC 1.3.99.2
   O2 + 2 Isobutyryl-CoA => 2 H2O + 2 2-Methylprop-2-enoyl-CoA  (cytosol)
   Genes: WP_028028648.1 or WP_035025929.1

6. Dihydroxy-acid dehydratase (2,3-dihydroxy-3-methylbutanoate) (DHAD1), EC 4.2.1.9
   (R)-2,3-Dihydroxy-3-methylbutanoate => 3-Methyl-2-oxobutanoate + H2O  (cytosol)
   Genes: WP_028028869.1 or WP_028029263.1 or WP_084451163.1

7. 2-isopropylmalate synthase (IPPS), EC 2.3.3.13
   3-Methyl-2-oxobutanoate + Acetyl-CoA + H2O => 3-Carboxy-3-hydroxy-4-methylpentanoate + Coenzyme A + H+  (cytosol)
   Genes: WP_028029927.1 or WP_028030357.1

8. 2-isopropylmalate hydratase (IPPMIb), EC 4.2.1.33
   2-Isopropylmaleate + H2O <=> 3-Carboxy-3-hydroxy-4-methylpentanoate  (cytosol)
   Genes: WP_028028768.1 or WP_028029103.1 or (WP_028028768.1 and WP_028028769.1) or (WP_028029101.1 and WP_028029103.1) or (WP_028030120.1 and WP_035025816.1)

9. Valine transaminase (VALTA), EC 2.6.1.6
   2-Oxoglutarate + L-Valine <=> 3-Methyl-2-oxobutanoate + L-Glutamate  (cytosol)
   Genes: WP_028029865.1 or WP_028031940.1

10. Isoleucine transaminase (ILETA), EC 2.6.1.42
   2-Oxoglutarate + L-Isoleucine <=> (S)-3-Methyl-2-oxopentanoate + L-Glutamate  (cytosol)
   Genes: WP_028031940.1

11. Leucine transaminase (LEUTA), EC 2.6.1.67
   2-Oxoglutarate + L-Leucine <=> 4-Methyl-2-oxopentanoate + L-Glutamate  (cytosol)
   Genes: WP_028029865.1

12. Leucine transaminase (irreversible) (LEUTAi), EC 2.6.1.67
   4-Methyl-2-oxopentanoate + L-Glutamate => 2-Oxoglutarate + L-Leucine  (cytosol)
   Genes: WP_028030371.1 or WP_028031940.1

13. 3-isopropylmalate dehydrogenase (IPMD), EC 1.1.1.85
   3-Carboxy-2-hydroxy-4-methylpentanoate + Nicotinamide adenine dinucleotide => 3-Carboxy-4-methyl-2-oxopentanoate + H+ + Nicotinamide adenine dinucleotide - reduced  (cytosol)
   Genes: WP_028029098.1

14. 2-Oxo-4-methyl-3-carboxypentanoate decarboxylation (OMCDC), EC 1.1.1.85
   3-Carboxy-4-methyl-2-oxopentanoate + H+ => 4-Methyl-2-oxopentanoate + CO2  (cytosol)
   Genes: none (spontaneous)

15. 3-isopropylmalate dehydratase (IPPMIa), EC 4.2.1.33
   3-Carboxy-2-hydroxy-4-methylpentanoate <=> 2-Isopropylmaleate + H2O  (cytosol)
   Genes: WP_028028768.1 or WP_028029103.1 or (WP_028028768.1 and WP_028028769.1) or (WP_028029101.1 and WP_028029103.1) or (WP_028030120.1 and WP_035025816.1)

16. L-threonine deaminase (THRD_L), EC 4.3.1.19
   L-Threonine => 2-Oxobutanoate + Ammonium  (cytosol)
   Genes: WP_028029148.1 or WP_028030063.1 or WP_028030463.1

17. 2-aceto-2-hydroxybutanoate synthase (ACHBS), EC 2.2.1.6
   2-Oxobutanoate + H+ + Pyruvate => (S)-2-Aceto-2-hydroxybutanoate + CO2  (cytosol)
   Genes: WP_028028465.1 and WP_028028466.1

18. Ketol-acid reductoisomerase (2-Acetolactate) (KARA2), EC 1.1.1.86
   (S)-2-Aceto-2-hydroxybutanoate + H+ + Nicotinamide adenine dinucleotide phosphate - reduced <=> (R)-2,3-Dihydroxy-3-methylpentanoate + Nicotinamide adenine dinucleotide phosphate  (cytosol)
   Genes: WP_028030010.1

19. Dihydroxy-acid dehydratase (2,3-dihydroxy-3-methylpentanoate) (DHAD2), EC 4.2.1.9
   (R)-2,3-Dihydroxy-3-methylpentanoate => (S)-3-Methyl-2-oxopentanoate + H2O  (cytosol)
   Genes: WP_028028869.1 or WP_028029263.1 or WP_084451163.1